Dimethylallyl diphosphate biosynthesis in Pelagibacterium halotolerans B2

Class: Isoprenoid biosynthesis. Proteins placed by automatic annotation (unreviewed entries).

Sub-pathway: dimethylallyl diphosphate from (2E)-4-hydroxy-3-methylbutenyl diphosphate
Step 1 of 1: 4-hydroxy-3-methylbut-2-enyl diphosphate reductase (EC 1.17.7.4). Genes: ispH (KKY_555, G4RBT3)
  isopentenyl diphosphate + 2 oxidized [2Fe-2S]-[ferredoxin] + H2O = (2E)-4-hydroxy-3-methylbut-2-enyl diphosphate + 2 reduced [2Fe-2S]-[ferredoxin] + 2 H(+) [RHEA:24488]
  dimethylallyl diphosphate + 2 oxidized [2Fe-2S]-[ferredoxin] + H2O = (2E)-4-hydroxy-3-methylbut-2-enyl diphosphate + 2 reduced [2Fe-2S]-[ferredoxin] + 2 H(+) [RHEA:24825]
